# Amino acid metabolism > biosynthesis > aspartate family > aspartate-derived amino acids > threonine

Organism: Citrus clementina
Source: MapMan bin assignment (PLAZA 5.0)

Amino acid metabolism > biosynthesis > aspartate family > aspartate-derived amino acids > threonine > threonine synthase (2):
LOC18037066, LOC18053762

Identifier: 4.1.2.2.7
Parent bin: Amino acid metabolism > biosynthesis > aspartate family > aspartate-derived amino acids
Child terms with annotated genes: Amino acid metabolism > biosynthesis > aspartate family > aspartate-derived amino acids > threonine > threonine synthase (2)
